3,4-dihydroxybenzoate biosynthesis in Fusarium langsethiae

Class: Aromatic compound metabolism. Proteins placed by automatic annotation (unreviewed entries).

Sub-pathway: 3,4-dihydroxybenzoate from 3-dehydroquinate
Step 1 of 2: 3-dehydroquinate dehydratase (EC 4.2.1.10). Genes: qutE (FLAG1_05801, A0A0M9EWF2)
  3-dehydroquinate = 3-dehydroshikimate + H2O [RHEA:21096]
